Urea cycle in Atta cephalotes

Class: Nitrogen metabolism. Proteins placed by automatic annotation (unreviewed entries).

Sub-pathway: L-ornithine and urea from L-arginine
Step 1 of 1: arginase (EC 3.5.3.1). Genes: 105623799 (A0A158NSQ8)
  L-arginine + H2O = urea + L-ornithine [RHEA:20569]

Not placed at a step:
Other members. Genes: LOC105622480 (A0A158NP30)
